# Sopen03g031510 targets (part 1 of 2)

Organism: Solanum pennellii
Source: PlantRegMap
Method: promoter scan with the factor's binding motif, no further support

Genes with the motif in their promoter (3351):
Sopen11g001340, Sopen01g030330, Sopen07g033810, Sopen05g006920, Sopen06g015220, Sopen07g007230, Sopen05g032210, Sopen09g004440, Sopen02g017870, Sopen08g016860, Sopen00g001680, Sopen09g013430, Sopen11g030050, Sopen02g012980, Sopen06g014450, Sopen02g022740, Sopen02g032960, Sopen11g009520, Sopen01g030590, Sopen12g021600, Sopen04g019680, Sopen12g024600, Sopen03g001930, Sopen12g009140, Sopen11g021780,
Sopen03g001390, Sopen01g020830, Sopen12g016440, Sopen06g010870, Sopen11g003320, Sopen07g006320, Sopen09g014730, Sopen12g021130, Sopen10g002270, Sopen06g011210, Sopen07g005990, Sopen01g039690, Sopen07g024230, Sopen01g025660, Sopen06g005210, Sopen02g036600, Sopen02g025680, Sopen12g011260, Sopen08g017290, Sopen09g008290, Sopen02g005760, Sopen01g017790, Sopen02g010140, Sopen07g008680, Sopen10g029640,
Sopen02g004160, Sopen03g030590, Sopen09g034950, Sopen05g016170, Sopen01g038320, Sopen03g036640, Sopen09g023700, Sopen08g011220, Sopen05g024250, Sopen05g030710, Sopen04g001280, Sopen06g007780, Sopen02g005960, Sopen01g035570, Sopen12g008810, Sopen01g042080, Sopen05g017720, Sopen01g045630, Sopen01g035940, Sopen09g013030, Sopen01g011640, Sopen12g008260, Sopen01g051880, Sopen03g018830, Sopen03g017530,
Sopen09g003800, Sopen01g020730, Sopen03g021670, Sopen01g023870, Sopen07g032610, Sopen08g008790, Sopen03g021750, Sopen10g017830, Sopen04g022070, Sopen08g026180, Sopen11g027290, Sopen02g029420, Sopen12g012780, Sopen09g019960, Sopen01g003540, Sopen06g024250, Sopen04g006730, Sopen00g008310, Sopen00g007630, Sopen11g023010, Sopen05g018140, Sopen05g019280, Sopen07g016350, Sopen04g020490, Sopen03g035710,
Sopen11g006950, Sopen01g008090, Sopen04g014910, Sopen07g023630, Sopen02g005210, Sopen10g032360, Sopen07g023510, Sopen03g017390, Sopen07g007330, Sopen06g002950, Sopen06g030700, Sopen08g027910, Sopen05g001730, Sopen06g023710, Sopen08g003810, Sopen02g009410, Sopen03g016360, Sopen06g021340, Sopen10g025140, Sopen01g043980, Sopen06g016650, Sopen11g010040, Sopen12g013780, Sopen04g006340, Sopen09g032290,
Sopen09g024480, Sopen09g021250, Sopen03g011660, Sopen09g008460, Sopen09g013070, Sopen12g021050, Sopen03g001350, Sopen08g029310, Sopen06g018600, Sopen09g036000, Sopen07g006410, Sopen08g003270, Sopen10g034080, Sopen05g018280, Sopen09g028780, Sopen07g004610, Sopen08g026270, Sopen04g023640, Sopen07g010620, Sopen05g019160, Sopen07g021580, Sopen01g001490, Sopen02g019010, Sopen04g027710, Sopen07g027460,
Sopen09g016090, Sopen05g018880, Sopen04g029430, Sopen05g009930, Sopen10g006440, Sopen08g025280, Sopen01g030600, Sopen02g021340, Sopen02g024180, Sopen01g016370, Sopen04g019480, Sopen04g008660, Sopen03g040480, Sopen08g026780, Sopen11g016820, Sopen01g006190, Sopen11g022710, Sopen09g020370, Sopen04g019980, Sopen03g008330, Sopen02g014810, Sopen12g029970, Sopen02g016420, Sopen06g009870, Sopen09g015040,
Sopen05g008610, Sopen12g017720, Sopen09g004930, Sopen12g021100, Sopen05g034600, Sopen06g012770, Sopen11g027560, Sopen10g006180, Sopen04g036590, Sopen11g001560, Sopen01g021110, Sopen07g019700, Sopen06g026830, Sopen12g015460, Sopen02g023610, Sopen08g002830, Sopen10g030000, Sopen02g001950, Sopen09g019090, Sopen03g015080, Sopen01g045530, Sopen06g013450, Sopen04g020830, Sopen09g018350, Sopen01g015230,
Sopen09g025670, Sopen09g035680, Sopen07g030310, Sopen03g028110, Sopen01g022780, Sopen05g004920, Sopen11g015020, Sopen01g018400, Sopen05g023910, Sopen10g026990, Sopen06g031800, Sopen03g013200, Sopen04g003770, Sopen03g010920, Sopen06g001310, Sopen09g034730, Sopen10g010760, Sopen06g031460, Sopen03g007690, Sopen05g011270, Sopen01g018890, Sopen09g026120, Sopen02g005270, Sopen06g014560, Sopen03g011200,
Sopen03g037280, Sopen06g014350, Sopen03g023420, Sopen05g012870, Sopen09g026850, Sopen11g006110, Sopen04g034470, Sopen04g003600, Sopen12g002650, Sopen12g027190, Sopen09g018420, Sopen06g026210, Sopen01g039840, Sopen06g021480, Sopen01g031420, Sopen02g018650, Sopen00g002300, Sopen04g010400, Sopen03g009710, Sopen07g007430, Sopen04g014700, Sopen02g005770, Sopen05g002230, Sopen05g022370, Sopen09g018850,
Sopen03g003540, Sopen09g015580, Sopen04g036060, Sopen01g048350, Sopen09g005360, Sopen00g001750, Sopen09g016360, Sopen05g032590, Sopen05g008060, Sopen12g019420, Sopen11g027300, Sopen01g008530, Sopen06g027050, Sopen05g017780, Sopen00g008870, Sopen02g011690, Sopen04g002100, Sopen04g028550, Sopen08g006580, Sopen01g036040, Sopen02g036460, Sopen04g030150, Sopen08g016240, Sopen03g040220, Sopen11g002830,
Sopen02g036590, Sopen02g014430, Sopen07g025080, Sopen07g016100, Sopen06g032460, Sopen10g014780, Sopen02g028300, Sopen11g022160, Sopen09g021660, Sopen06g007860, Sopen01g013330, Sopen03g022480, Sopen07g034390, Sopen04g008010, Sopen05g006160, Sopen01g030830, Sopen08g008480, Sopen00g005120, Sopen07g006770, Sopen07g025190, Sopen07g015980, Sopen10g024340, Sopen07g012560, Sopen04g024450, Sopen06g026600,
Sopen11g028920, Sopen00g007010, Sopen00g004810, Sopen03g003230, Sopen01g004660, Sopen08g008930, Sopen02g007730, Sopen11g011880, Sopen10g016150, Sopen01g013100, Sopen03g010430, Sopen09g020270, Sopen01g002900, Sopen07g033970, Sopen09g004610, Sopen09g007780, Sopen10g010430, Sopen02g004030, Sopen07g001420, Sopen03g002470, Sopen04g022390, Sopen01g013280, Sopen12g010000, Sopen05g018840, Sopen12g033960,
Sopen05g024230, Sopen05g008370, Sopen01g026790, Sopen01g050030, Sopen03g025550, Sopen03g032070, Sopen04g014520, Sopen03g029510, Sopen06g035890, Sopen02g003970, Sopen04g029680, Sopen12g028650, Sopen09g009400, Sopen05g029200, Sopen12g034510, Sopen12g010750, Sopen01g009000, Sopen01g024310, Sopen05g031160, Sopen05g021220, Sopen12g016230, Sopen00g009850, Sopen04g011230, Sopen05g023630, Sopen08g022410,
Sopen11g030000, Sopen06g033220, Sopen03g010850, Sopen07g030680, Sopen01g036400, Sopen10g013440, Sopen10g007940, Sopen10g019190, Sopen07g008920, Sopen02g032450, Sopen12g015250, Sopen06g007660, Sopen09g029720, Sopen09g010890, Sopen07g027530, Sopen08g007570, Sopen06g030460, Sopen03g015240, Sopen01g008680, Sopen08g008810, Sopen05g003450, Sopen08g021060, Sopen02g007380, Sopen10g025830, Sopen07g006600,
Sopen10g005680, Sopen03g003900, Sopen12g033260, Sopen00g002220, Sopen01g050520, Sopen06g017270, Sopen07g008640, Sopen12g012620, Sopen05g033060, Sopen08g024450, Sopen12g029640, Sopen05g031810, Sopen08g018980, Sopen08g028620, Sopen03g040020, Sopen01g005530, Sopen07g014000, Sopen03g023670, Sopen02g001760, Sopen01g022470, Sopen04g015510, Sopen09g021140, Sopen03g012980, Sopen08g015390, Sopen03g022000,
Sopen09g010390, Sopen11g020220, Sopen03g014250, Sopen06g010630, Sopen00g014220, Sopen07g007110, Sopen03g004830, Sopen09g024430, Sopen02g032220, Sopen03g022800, Sopen09g023150, Sopen00g001770, Sopen10g021240, Sopen12g033220, Sopen00g009670, Sopen03g041680, Sopen04g019760, Sopen06g031140, Sopen09g020800, Sopen04g021110, Sopen01g051430, Sopen09g016820, Sopen10g025360, Sopen11g009790, Sopen01g046720,
Sopen11g012570, Sopen08g029360, Sopen04g015850, Sopen08g005890, Sopen09g029220, Sopen07g026440, Sopen02g017480, Sopen08g020070, Sopen11g009100, Sopen05g015400, Sopen00g012500, Sopen01g022180, Sopen01g044510, Sopen01g006230, Sopen00g003570, Sopen02g012050, Sopen11g029000, Sopen12g022560, Sopen09g036260, Sopen03g030100, Sopen06g018800, Sopen03g015780, Sopen06g019090, Sopen04g021910, Sopen05g023540,
Sopen02g007480, Sopen04g018970, Sopen08g008760, Sopen01g053630, Sopen11g021200, Sopen10g033980, Sopen05g018660, Sopen12g001740, Sopen11g010340, Sopen07g016260, Sopen03g041140, Sopen04g004600, Sopen03g018820, Sopen00g013980, Sopen05g019170, Sopen06g014810, Sopen02g029030, Sopen00g002770, Sopen01g007490, Sopen06g006770, Sopen10g017670, Sopen00g013280, Sopen09g008810, Sopen08g020080, Sopen11g023080,
Sopen07g003890, Sopen05g019770, Sopen06g008290, Sopen03g006610, Sopen00g002680, Sopen03g020340, Sopen05g015360, Sopen10g032470, Sopen02g024110, Sopen07g008450, Sopen12g010360, Sopen12g003330, Sopen11g018660, Sopen01g054070, Sopen07g027230, Sopen07g011690, Sopen00g008600, Sopen05g013970, Sopen03g020790, Sopen01g036210, Sopen06g005590, Sopen05g010480, Sopen11g016950, Sopen08g003700, Sopen06g001560,
Sopen02g011430, Sopen01g042390, Sopen06g002590, Sopen08g010660, Sopen09g001650, Sopen03g025270, Sopen00g006730, Sopen05g034290, Sopen10g007480, Sopen08g006720, Sopen11g022500, Sopen10g016710, Sopen01g018780, Sopen00g007570, Sopen03g020670, Sopen01g007470, Sopen06g004880, Sopen03g018340, Sopen00g011910, Sopen12g009800, Sopen08g005010, Sopen08g013550, Sopen01g009210, Sopen01g016300, Sopen07g016060,
Sopen02g026790, Sopen09g015080, Sopen04g019520, Sopen05g019710, Sopen05g022970, Sopen10g004340, Sopen05g004180, Sopen02g004260, Sopen12g013100, Sopen06g021720, Sopen00g001800, Sopen11g027390, Sopen05g028220, Sopen12g021180, Sopen02g020190, Sopen01g013300, Sopen02g006640, Sopen04g008600, Sopen02g030930, Sopen10g002040, Sopen11g019040, Sopen06g021610, Sopen10g009810, Sopen04g035060, Sopen03g032440,
Sopen05g002740, Sopen07g009530, Sopen09g014220, Sopen06g015340, Sopen01g011120, Sopen11g012800, Sopen06g013800, Sopen05g026000, Sopen12g002460, Sopen01g050920, Sopen03g018420, Sopen12g009400, Sopen12g017770, Sopen01g039130, Sopen11g030180, Sopen01g043630, Sopen03g036060, Sopen04g002980, Sopen06g012600, Sopen01g019900, Sopen05g009640, Sopen07g007780, Sopen05g027400, Sopen02g029390, Sopen05g032780,
Sopen06g018390, Sopen07g008740, Sopen02g007950, Sopen06g025250, Sopen11g008450, Sopen01g014610, Sopen11g025690, Sopen06g029270, Sopen01g035480, Sopen05g020960, Sopen07g016040, Sopen07g009390, Sopen08g025990, Sopen05g006990, Sopen03g003280, Sopen08g012420, Sopen10g007570, Sopen07g015310, Sopen12g010030, Sopen11g024040, Sopen09g020860, Sopen05g030380, Sopen06g020360, Sopen05g012760, Sopen09g021960,
Sopen03g021990, Sopen01g002700, Sopen07g030020, Sopen01g040370, Sopen12g009250, Sopen01g028150, Sopen05g024390, Sopen01g035150, Sopen12g005830, Sopen01g003780, Sopen04g027670, Sopen08g007510, Sopen10g008660, Sopen09g026690, Sopen08g016310, Sopen11g001910, Sopen11g011770, Sopen10g017560, Sopen12g015650, Sopen01g045610, Sopen08g012920, Sopen03g008400, Sopen05g024890, Sopen03g009240, Sopen09g012040,
Sopen10g024210, Sopen02g007390, Sopen11g026560, Sopen05g029470, Sopen00g002970, Sopen09g015960, Sopen07g015790, Sopen07g009610, Sopen04g021900, Sopen03g016250, Sopen06g024530, Sopen11g009800, Sopen04g016880, Sopen06g010300, Sopen12g008950, Sopen07g010570, Sopen07g006670, Sopen12g022080, Sopen04g014420, Sopen07g021860, Sopen03g002280, Sopen12g012150, Sopen08g024430, Sopen11g012060, Sopen03g013130,
Sopen00g011680, Sopen02g023590, Sopen07g018330, Sopen11g013770, Sopen02g032110, Sopen01g026580, Sopen03g026810, Sopen02g002800, Sopen04g013020, Sopen04g022150, Sopen11g014900, Sopen09g011740, Sopen02g038150, Sopen07g018340, Sopen05g034570, Sopen02g004000, Sopen05g024750, Sopen01g039160, Sopen11g014960, Sopen07g034020, Sopen05g005050, Sopen03g040310, Sopen10g013180, Sopen09g017710, Sopen01g039520,
Sopen12g008250, Sopen01g049920, Sopen04g015230, Sopen07g033210, Sopen11g015370, Sopen10g014210, Sopen12g012030, Sopen05g031990, Sopen02g016930, Sopen03g013780, Sopen12g023230, Sopen05g017200, Sopen03g002760, Sopen05g021020, Sopen00g001410, Sopen06g013880, Sopen11g030900, Sopen08g013770, Sopen10g006580, Sopen07g021510, Sopen02g007260, Sopen09g028160, Sopen09g015870, Sopen09g023080, Sopen00g006850,
Sopen10g030140, Sopen07g008880, Sopen05g034920, Sopen00g008390, Sopen11g006890, Sopen04g030490, Sopen02g030100, Sopen01g038830, Sopen02g012160, Sopen04g021100, Sopen12g029790, Sopen08g031460, Sopen04g031780, Sopen03g009860, Sopen09g012850, Sopen12g034990, Sopen07g007610, Sopen08g023430, Sopen04g027440, Sopen04g014540, Sopen03g040510, Sopen07g009480, Sopen08g004560, Sopen00g014420, Sopen02g031480,
Sopen07g021660, Sopen03g027380, Sopen02g039090, Sopen08g016180, Sopen04g006330, Sopen05g024050, Sopen03g023550, Sopen04g010320, Sopen03g027260, Sopen06g013670, Sopen08g025110, Sopen00g004260, Sopen10g030150, Sopen10g021710, Sopen02g014120, Sopen10g029270, Sopen09g012660, Sopen10g020170, Sopen01g028530, Sopen09g012690, Sopen00g004620, Sopen09g016510, Sopen10g002870, Sopen04g016170, Sopen02g010740,
Sopen10g005980, Sopen09g013750, Sopen09g008950, Sopen00g001430, Sopen01g051700, Sopen11g019350, Sopen03g011680, Sopen01g034840, Sopen03g024710, Sopen08g012110, Sopen04g015820, Sopen12g001630, Sopen11g020690, Sopen04g008540, Sopen02g009430, Sopen03g018890, Sopen02g009030, Sopen03g030300, Sopen12g005980, Sopen10g006880, Sopen06g023950, Sopen09g028650, Sopen02g033090, Sopen10g015540, Sopen07g011550,
Sopen07g025090, Sopen12g018400, Sopen02g008090, Sopen03g011480, Sopen03g025210, Sopen04g019460, Sopen01g025780, Sopen05g017440, Sopen12g005270, Sopen10g021660, Sopen10g008800, Sopen04g003970, Sopen12g001660, Sopen01g009720, Sopen11g026640, Sopen09g029940, Sopen02g034690, Sopen10g034480, Sopen06g024690, Sopen01g031460, Sopen00g002060, Sopen01g018500, Sopen09g016650, Sopen07g007460, Sopen11g014160,
Sopen06g030190, Sopen11g021430, Sopen11g030410, Sopen02g008240, Sopen04g034960, Sopen04g001040, Sopen10g010880, Sopen04g022010, Sopen01g010100, Sopen11g029580, Sopen09g021610, Sopen12g005110, Sopen07g033440, Sopen02g033050, Sopen07g029580, Sopen09g002520, Sopen11g022350, Sopen07g011510, Sopen02g009050, Sopen05g021230, Sopen11g014720, Sopen04g013150, Sopen06g002500, Sopen07g029810, Sopen10g019820,
Sopen11g004620, Sopen06g028230, Sopen05g005340, Sopen07g021250, Sopen07g021610, Sopen05g027500, Sopen01g010870, Sopen07g008310, Sopen04g003850, Sopen09g030790, Sopen04g023130, Sopen01g019190, Sopen10g006150, Sopen07g002210, Sopen07g018820, Sopen01g018330, Sopen05g017250, Sopen06g004890, Sopen01g040570, Sopen03g036030, Sopen03g014140, Sopen12g013470, Sopen05g012180, Sopen03g041500, Sopen11g021530,
Sopen05g021070, Sopen03g001200, Sopen11g004570, Sopen06g027130, Sopen03g038670, Sopen07g004810, Sopen00g006030, Sopen12g020320, Sopen04g023740, Sopen09g004390, Sopen02g017920, Sopen02g003010, Sopen07g006120, Sopen03g014860, Sopen03g015680, Sopen07g031220, Sopen06g007760, Sopen11g018420, Sopen01g048920, Sopen01g037300, Sopen01g004590, Sopen12g013160, Sopen01g054080, Sopen04g003740, Sopen03g001120,
Sopen05g023060, Sopen05g020970, Sopen11g023170, Sopen02g014260, Sopen11g021890, Sopen02g022500, Sopen09g021740, Sopen08g013250, Sopen05g002910, Sopen10g035310, Sopen06g026810, Sopen03g025530, Sopen10g026360, Sopen00g002320, Sopen09g009820, Sopen08g017230, Sopen03g036830, Sopen05g018870, Sopen10g030590, Sopen02g031050, Sopen06g007790, Sopen07g006910, Sopen08g013350, Sopen03g031870, Sopen01g001510,
Sopen06g001330, Sopen05g028280, Sopen02g038330, Sopen07g015760, Sopen07g016990, Sopen11g013620, Sopen06g010590, Sopen01g041630, Sopen10g015360, Sopen05g001600, Sopen01g027720, Sopen07g014080, Sopen01g043610, Sopen02g038030, Sopen06g006320, Sopen09g004360, Sopen07g005030, Sopen12g033990, Sopen09g021760, Sopen09g026230, Sopen02g013350, Sopen10g016090, Sopen03g014020, Sopen08g023440, Sopen10g010970,
Sopen02g027200, Sopen01g015660, Sopen05g033570, Sopen12g009520, Sopen01g046480, Sopen10g007400, Sopen09g019540, Sopen01g004600, Sopen09g030110, Sopen05g032050, Sopen05g028450, Sopen02g001290, Sopen03g038820, Sopen01g020230, Sopen07g014460, Sopen05g007410, Sopen03g027760, Sopen07g017990, Sopen10g026630, Sopen00g001090, Sopen10g017930, Sopen12g029600, Sopen07g026450, Sopen06g005260, Sopen05g019500,
Sopen10g002090, Sopen05g028580, Sopen01g010970, Sopen02g006330, Sopen08g007460, Sopen04g014710, Sopen05g011220, Sopen12g011710, Sopen07g031860, Sopen10g015830, Sopen10g009010, Sopen07g006190, Sopen05g024680, Sopen12g023440, Sopen10g007980, Sopen04g025070, Sopen06g010880, Sopen01g030000, Sopen12g010460, Sopen11g009270, Sopen06g028040, Sopen00g011800, Sopen02g032970, Sopen04g025640, Sopen01g050310,
Sopen01g023460, Sopen10g021190, Sopen06g012960, Sopen02g007170, Sopen10g026530, Sopen03g023460, Sopen04g019350, Sopen10g009820, Sopen10g022100, Sopen01g020980, Sopen10g006130, Sopen04g014280, Sopen09g009080, Sopen03g037620, Sopen03g029130, Sopen10g015230, Sopen03g006400, Sopen04g007520, Sopen03g031770, Sopen02g012230, Sopen04g012800, Sopen01g025670, Sopen03g019640, Sopen12g022210, Sopen06g025660,
Sopen11g014730, Sopen06g019610, Sopen07g033880, Sopen09g012870, Sopen06g002550, Sopen06g021750, Sopen08g029570, Sopen05g004870, Sopen05g010310, Sopen07g008870, Sopen11g002430, Sopen03g015460, Sopen01g026400, Sopen10g014420, Sopen00g005760, Sopen07g018530, Sopen08g008620, Sopen05g015440, Sopen07g029720, Sopen05g001200, Sopen11g018460, Sopen11g011990, Sopen01g002750, Sopen05g014230, Sopen02g007300,
Sopen04g001400, Sopen00g004290, Sopen07g008410, Sopen08g012930, Sopen08g010010, Sopen06g017050, Sopen12g033680, Sopen05g027150, Sopen12g019780, Sopen12g024510, Sopen08g012040, Sopen01g036830, Sopen04g011220, Sopen08g027700, Sopen08g004550, Sopen06g009180, Sopen12g015750, Sopen10g021910, Sopen00g001820, Sopen08g002150, Sopen12g034150, Sopen05g026600, Sopen05g025200, Sopen06g026650, Sopen03g015560,
Sopen07g013570, Sopen04g036610, Sopen01g019780, Sopen10g001420, Sopen09g027510, Sopen03g001380, Sopen01g014890, Sopen06g013600, Sopen12g002850, Sopen01g043200, Sopen01g002260, Sopen09g017300, Sopen01g031760, Sopen04g021180, Sopen05g017930, Sopen04g023370, Sopen00g002230, Sopen08g021360, Sopen12g023540, Sopen02g027100, Sopen01g012700, Sopen11g007460, Sopen08g014440, Sopen08g008680, Sopen08g021370,
Sopen04g006180, Sopen03g025920, Sopen12g008610, Sopen04g002570, Sopen10g031280, Sopen04g001850, Sopen01g001640, Sopen08g001030, Sopen00g001870, Sopen05g030970, Sopen09g009790, Sopen02g012420, Sopen04g017300, Sopen00g014260, Sopen08g005690, Sopen06g018330, Sopen12g029180, Sopen09g030950, Sopen08g016080, Sopen08g012290, Sopen05g007920, Sopen10g015860, Sopen11g023040, Sopen12g012410, Sopen11g008100,
Sopen01g030880, Sopen08g018550, Sopen05g025530, Sopen12g013460, Sopen06g016390, Sopen03g004920, Sopen00g006770, Sopen03g028690, Sopen03g038400, Sopen08g027560, Sopen07g018080, Sopen09g010460, Sopen03g003440, Sopen07g004160, Sopen06g001360, Sopen04g005900, Sopen11g007480, Sopen12g009450, Sopen07g009760, Sopen03g013190, Sopen03g028480, Sopen01g030660, Sopen10g001890, Sopen08g015480, Sopen02g007340,
Sopen12g005420, Sopen02g026660, Sopen06g008210, Sopen07g011010, Sopen12g008130, Sopen04g014040, Sopen10g002120, Sopen03g004580, Sopen05g033240, Sopen01g016430, Sopen05g022630, Sopen01g037680, Sopen01g005080, Sopen05g017710, Sopen11g017810, Sopen09g017190, Sopen10g010400, Sopen01g006950, Sopen11g010670, Sopen12g003960, Sopen03g018720, Sopen07g021400, Sopen05g034750, Sopen05g034080, Sopen03g025650,
Sopen12g013940, Sopen03g021040, Sopen11g024020, Sopen01g020290, Sopen04g004220, Sopen02g009600, Sopen09g015900, Sopen05g021840, Sopen06g014640, Sopen09g026860, Sopen07g014600, Sopen11g029880, Sopen06g013760, Sopen03g021100, Sopen07g034220, Sopen09g016550, Sopen04g002600, Sopen06g014100, Sopen09g017960, Sopen10g029240, Sopen05g001870, Sopen01g046930, Sopen03g034680, Sopen00g004980, Sopen12g031690,
Sopen04g009380, Sopen09g032240, Sopen04g009020, Sopen01g009100, Sopen07g004570, Sopen05g013160, Sopen05g007790, Sopen12g024540, Sopen05g016230, Sopen10g006210, Sopen07g034160, Sopen02g002660, Sopen03g022510, Sopen10g029370, Sopen05g034510, Sopen06g016830, Sopen02g002230, Sopen12g013770, Sopen11g004850, Sopen02g012650, Sopen04g016510, Sopen02g002320, Sopen09g004770, Sopen10g010640, Sopen01g026810,
Sopen05g023020, Sopen07g008100, Sopen02g035010, Sopen03g028190, Sopen02g031380, Sopen01g004150, Sopen01g009460, Sopen10g023250, Sopen02g012580, Sopen05g028000, Sopen06g022890, Sopen03g002320, Sopen02g036820, Sopen04g008800, Sopen04g036100, Sopen05g034690, Sopen00g005640, Sopen07g032720, Sopen11g004680, Sopen12g011880, Sopen08g008230, Sopen07g023370, Sopen05g007310, Sopen01g020550, Sopen10g023350,
Sopen11g028930, Sopen07g027920, Sopen06g007510, Sopen07g010890, Sopen10g004910, Sopen01g018550, Sopen06g026640, Sopen12g019960, Sopen09g024110, Sopen08g023160, Sopen08g008990, Sopen09g017980, Sopen11g008120, Sopen10g030980, Sopen03g022610, Sopen11g020200, Sopen03g008240, Sopen09g009430, Sopen01g010160, Sopen09g029560, Sopen01g007450, Sopen04g022280, Sopen05g021970, Sopen09g033610, Sopen05g002750,
Sopen09g036270, Sopen08g019940, Sopen00g013780, Sopen06g021200, Sopen05g017950, Sopen05g016570, Sopen03g013770, Sopen05g015990, Sopen08g029650, Sopen07g009380, Sopen09g006430, Sopen06g028150, Sopen04g002530, Sopen04g022310, Sopen05g033560, Sopen03g032080, Sopen01g051750, Sopen00g011360, Sopen04g004160, Sopen04g032010, Sopen11g005340, Sopen09g003040, Sopen06g005230, Sopen10g014230, Sopen02g005970,
Sopen09g013040, Sopen12g032820, Sopen07g011820, Sopen11g004610, Sopen05g034930, Sopen07g016450, Sopen01g021120, Sopen04g027090, Sopen07g031330, Sopen04g001640, Sopen09g003590, Sopen06g034690, Sopen09g002370, Sopen07g025530, Sopen09g010290, Sopen04g007080, Sopen05g019200, Sopen02g010560, Sopen01g050040, Sopen03g028380, Sopen07g028330, Sopen11g017230, Sopen05g025470, Sopen05g005660, Sopen00g004200,
Sopen01g045160, Sopen04g008590, Sopen06g035720, Sopen10g033220, Sopen04g008330, Sopen04g021300, Sopen10g005310, Sopen07g006640, Sopen00g014400, Sopen02g009370, Sopen07g025330, Sopen06g008510, Sopen10g015090, Sopen03g027080, Sopen12g032420, Sopen03g038540, Sopen00g014430, Sopen05g017360, Sopen12g017220, Sopen06g001400, Sopen01g052610, Sopen07g024170, Sopen05g002550, Sopen05g013810, Sopen02g002560,
Sopen12g019970, Sopen01g022710, Sopen01g043340, Sopen01g022410, Sopen05g010120, Sopen01g039150, Sopen03g018960, Sopen11g011760, Sopen11g018990, Sopen04g008640, Sopen02g026480, Sopen05g007290, Sopen02g023580, Sopen12g017200, Sopen09g034350, Sopen10g027840, Sopen01g051400, Sopen09g018380, Sopen11g029070, Sopen04g036130, Sopen07g015240, Sopen00g001030, Sopen08g005110, Sopen01g043850, Sopen06g025630,
Sopen08g026310, Sopen04g005390, Sopen01g034340, Sopen07g018320, Sopen03g008980, Sopen07g007340, Sopen08g006040, Sopen02g003360, Sopen12g021360, Sopen06g029380, Sopen10g002390, Sopen01g016910, Sopen03g019660, Sopen02g018490, Sopen12g011370, Sopen04g031970, Sopen03g041410, Sopen10g032290, Sopen12g004140, Sopen06g015030, Sopen08g030440, Sopen05g008180, Sopen10g014760, Sopen07g032200, Sopen09g014890,
Sopen01g045620, Sopen06g013850, Sopen07g007700, Sopen09g022560, Sopen01g014110, Sopen07g034730, Sopen10g024390, Sopen04g002850, Sopen11g010840, Sopen04g005020, Sopen07g007320, Sopen06g033870, Sopen12g027660, Sopen07g015250, Sopen08g017200, Sopen02g013290, Sopen01g051920, Sopen00g014120, Sopen11g021750, Sopen09g019030, Sopen11g012360, Sopen03g026820, Sopen03g001600, Sopen06g030470, Sopen08g016090,
Sopen01g003450, Sopen03g010390, Sopen07g023400, Sopen12g027930, Sopen05g021940, Sopen01g030240, Sopen02g004800, Sopen06g019300, Sopen07g018910, Sopen09g025890, Sopen05g010890, Sopen11g011570, Sopen08g002130, Sopen06g014840, Sopen11g010910, Sopen02g019140, Sopen02g009690, Sopen04g001600, Sopen02g005410, Sopen04g026490, Sopen01g022260, Sopen12g019700, Sopen09g003300, Sopen03g028290, Sopen07g004070,
Sopen07g033390, Sopen01g051260, Sopen10g027490, Sopen07g022400, Sopen09g011280, Sopen09g013510, Sopen12g019370, Sopen10g023100, Sopen02g025490, Sopen12g008510, Sopen12g018700, Sopen09g030300, Sopen06g025470, Sopen09g028010, Sopen00g008900, Sopen05g025180, Sopen12g019950, Sopen02g018090, Sopen02g006370, Sopen05g022030, Sopen09g010520, Sopen03g032290, Sopen01g031100, Sopen06g019270, Sopen02g013130,
Sopen06g031500, Sopen07g013600, Sopen10g024710, Sopen01g026430, Sopen12g002470, Sopen11g024990, Sopen11g023410, Sopen11g001860, Sopen12g018380, Sopen07g015410, Sopen09g034820, Sopen05g025630, Sopen01g037810, Sopen11g018050, Sopen03g024840, Sopen09g003170, Sopen11g027850, Sopen06g006140, Sopen04g001670, Sopen01g005880, Sopen08g030610, Sopen04g013160, Sopen04g007050, Sopen10g017860, Sopen03g014150,
Sopen09g032070, Sopen01g048650, Sopen09g014480, Sopen11g015660, Sopen12g014860, Sopen02g004810, Sopen10g035010, Sopen04g006780, Sopen03g030580, Sopen08g010820, Sopen02g034980, Sopen07g023980, Sopen11g018370, Sopen02g026840, Sopen05g026110, Sopen07g034010, Sopen06g002630, Sopen08g001230, Sopen05g034740, Sopen10g020660, Sopen05g017310, Sopen06g008520, Sopen08g031310, Sopen11g024160, Sopen01g030300,
Sopen02g014750, Sopen06g024550, Sopen03g040930, Sopen01g046990, Sopen05g003280, Sopen11g006210, Sopen09g020840, Sopen06g022140, Sopen08g014100, Sopen03g022420, Sopen11g022660, Sopen06g020380, Sopen07g007670, Sopen08g006630, Sopen07g028970, Sopen07g013330, Sopen11g004580, Sopen06g022200, Sopen08g027370, Sopen02g008820, Sopen08g012060, Sopen11g018290, Sopen10g001320, Sopen11g021030, Sopen09g027650,
Sopen05g011240, Sopen12g034140, Sopen03g008550, Sopen07g011810, Sopen00g004080, Sopen12g015060, Sopen08g001210, Sopen06g006890, Sopen03g039350, Sopen10g025450, Sopen04g020230, Sopen02g015840, Sopen09g004530, Sopen11g027710, Sopen10g004260, Sopen03g011210, Sopen11g009190, Sopen01g039450, Sopen01g005850, Sopen05g020830, Sopen04g009500, Sopen10g005140, Sopen03g006940, Sopen11g016770, Sopen06g010410,
Sopen06g011780, Sopen09g011820, Sopen00g006700, Sopen04g007240, Sopen02g023680, Sopen05g033140, Sopen01g045490, Sopen03g006750, Sopen04g013690, Sopen05g013050, Sopen11g011470, Sopen07g030530, Sopen06g024880, Sopen07g032020, Sopen04g012220, Sopen12g025020, Sopen03g018530, Sopen08g022480, Sopen05g029030, Sopen04g031790, Sopen06g023150, Sopen01g049570, Sopen00g003650, Sopen12g031870, Sopen12g026560,
Sopen08g025240, Sopen07g032900, Sopen05g027180, Sopen12g013630, Sopen09g008590, Sopen08g031340, Sopen04g036080, Sopen11g027230, Sopen03g014120, Sopen02g020510, Sopen08g027450, Sopen09g013380, Sopen01g054400, Sopen05g018170, Sopen04g032270, Sopen08g030040, Sopen08g027110, Sopen09g014780, Sopen05g022000, Sopen07g015420, Sopen05g012830, Sopen02g019120, Sopen02g010310, Sopen11g014330, Sopen02g014050,
Sopen10g011610, Sopen01g041030, Sopen04g008360, Sopen12g008160, Sopen06g023860, Sopen09g007870, Sopen10g023840, Sopen03g026580, Sopen12g027520, Sopen05g007120, Sopen10g013650, Sopen07g013950, Sopen06g012990, Sopen04g018090, Sopen11g009210, Sopen04g028870, Sopen03g006150, Sopen01g019950, Sopen07g012650, Sopen07g015770, Sopen10g031680, Sopen06g012970, Sopen04g007710, Sopen07g005050, Sopen12g034350,
Sopen07g003120, Sopen08g009680, Sopen06g021630, Sopen08g015330, Sopen10g007000, Sopen06g033240, Sopen08g014250, Sopen05g019600, Sopen09g030280, Sopen11g004960, Sopen05g029090, Sopen05g028980, Sopen06g010650, Sopen01g025940, Sopen09g030820, Sopen00g013610, Sopen05g023900, Sopen05g021090, Sopen05g002500, Sopen01g039760, Sopen02g028490, Sopen11g013720, Sopen09g021150, Sopen01g012720, Sopen08g013660,
Sopen07g005020, Sopen08g024020, Sopen06g007620, Sopen00g004820, Sopen06g035050, Sopen09g025970, Sopen10g008670, Sopen05g031120, Sopen04g024800, Sopen02g030640, Sopen05g011090, Sopen00g007560, Sopen07g008040, Sopen10g020060, Sopen08g012190, Sopen11g006990, Sopen12g009780, Sopen05g012430, Sopen01g036060, Sopen03g026920, Sopen09g032810, Sopen06g013340, Sopen06g018310, Sopen03g029730, Sopen03g022790
